Carbapenem biosynthesis - Jiella pelagia
KEGG pathway jie00332
Organism: Jiella pelagia (Prokaryotes > Bacteria > Alphaproteobacteria > Jiella)
Projected from a reference pathway through KEGG orthologs, so not all of it need apply to this organism.
Only part of this genome's gene assignments is listed here.
Class: Metabolism > Biosynthesis of other secondary metabolites

Reactions:
* L-Glutamate => L-Glutamyl 5-phosphate. ATP + L-Glutamate <=> ADP + L-Glutamyl 5-phosphate (R00239, EC 2.7.2.11). Catalysed by glutamate 5-kinase: proB (OH818_21110).
